# Carotenoid biosynthesis - Pyrus communis (pear)
KEGG pathway pcox00906
Organism: Pyrus communis (pear) (Eukaryotes > Plants > Eudicots > Rose family)
Genes are placed on KEGG's reference pathway by orthology. The organism may not use every step.
Only part of this genome's gene assignments is listed here.
Class: Metabolism > Metabolism of terpenoids and polyketides

[Zeaxanthin biosynthesis, lycopene => beta-carotene => zeaxanthin (module M01045, complete in this genome)]
Step 1: Lycopene <=> gamma-Carotene (R05341, EC 5.5.1.19). Catalysed by lycopene beta-cyclase: LYC (137713038).
Step 2: gamma-Carotene <=> beta-Carotene (R03824, EC 5.5.1.19). Catalysed by lycopene beta-cyclase: LYC.
Step 3: beta-Carotene => beta-Cryptoxanthin. Reaction R07558.
Step 4: beta-Cryptoxanthin => Zeaxanthin. Reaction R07559.

[Lutein biosynthesis, plants, lycopene => lutein (module M01040, partly present)]
Step 1: Lycopene => delta-Carotene. Reaction R06963.
Step 2: delta-Carotene <=> alpha-Carotene (R06962, EC 5.5.1.19). Catalysed by lycopene beta-cyclase: LYC.
Step 3: alpha-Carotene => Zeinoxanthin. Reaction R07530.
Step 4: Zeinoxanthin => Lutein. Zeinoxanthin + [Reduced NADPH---hemoprotein reductase] + Oxygen <=> Lutein + [Oxidized NADPH---hemoprotein reductase] + H2O (R07531, EC 1.14.14.158). Catalysed by carotenoid epsilon hydroxylase: 137712747.

[Xanthophyll cycle (module M01046, partly present)]
Step 1: Violaxanthin => Antheraxanthin. Violaxanthin + Ascorbate <=> Antheraxanthin + Dehydroascorbate + H2O (R07178, EC 1.23.5.1). Catalysed by violaxanthin de-epoxidase: NPQ1 (137745481).
Step 2: Antheraxanthin => Zeaxanthin. Antheraxanthin + Ascorbate <=> Zeaxanthin + Dehydroascorbate + H2O (R07179, EC 1.23.5.1). Catalysed by violaxanthin de-epoxidase: NPQ1.
Step 3: Zeaxanthin => Antheraxanthin. Reaction R06946.
Step 4: Antheraxanthin => Violaxanthin. Reaction R06947.

[Further reactions]
* 15-cis-Phytoene => 15,9'-dicis-Phytofluene. 15-cis-Phytoene + Plastoquinone <=> 15,9'-dicis-Phytofluene + Plastoquinol (R09653, EC 1.3.5.5). Catalysed by 15-cis-phytoene desaturase: PDS3 (137722830).
* 15,9'-dicis-Phytofluene => 9,15,9'-tricis-zeta-Carotene. 15,9'-dicis-Phytofluene + Plastoquinone <=> 9,15,9'-tricis-zeta-Carotene + Plastoquinol (R09654, EC 1.3.5.5). Catalysed by 15-cis-phytoene desaturase: PDS3.
* 9,15,9'-tricis-zeta-Carotene <=> 9,9'-dicis-zeta-Carotene (R09655, EC 5.2.1.12). Catalysed by zeta-carotene isomerase: Z-ISO (137723032).
* 7,9,7',9'-tetracis-Lycopene <=> Lycopene (R07512, EC 5.2.1.13). Catalysed by prolycopene isomerase: 137712681.
* all-trans-Phytofluene => all-trans-zeta-Carotene. all-trans-Phytofluene + Acceptor <=> all-trans-zeta-Carotene + Reduced acceptor (R04787, EC 1.3.5.5). Catalysed by 15-cis-phytoene desaturase: PDS3.
* 15-cis-Phytoene => all-trans-Phytofluene. all-trans-Phytoene + Acceptor <=> all-trans-Phytofluene + Reduced acceptor (R04786, EC 1.3.5.5). Catalysed by 15-cis-phytoene desaturase: PDS3.
* all-trans-Neurosporene <=> beta-Zeacarotene (R04801, EC 5.5.1.19). Catalysed by lycopene beta-cyclase: LYC.
* beta-Zeacarotene <=> 7,8-Dihydro-beta-carotene (R07856, EC 5.5.1.19). Catalysed by lycopene beta-cyclase: LYC.
* alpha-Carotene => alpha-Cryptoxanthin. alpha-Carotene + [Reduced NADPH---hemoprotein reductase] + Oxygen <=> alpha-Cryptoxanthin + [Oxidized NADPH---hemoprotein reductase] + H2O (R07850, EC 1.14.14.158). Catalysed by carotenoid epsilon hydroxylase: 137712747.
* beta-Carotene <=> 9-cis-beta-Carotene (R10282, EC 5.2.1.14). Catalysed by beta-carotene isomerase: 137741690.
* 9-cis-beta-Carotene => 9-cis-10'-Apo-beta-carotenal. 9-cis-beta-Carotene + Oxygen <=> 9-cis-10'-Apo-beta-carotenal + beta-Ionone (R10557, EC 1.13.11.68). Catalysed by 9-cis-beta-carotene 9',10'-cleaving dioxygenase: CCD7 (137735769).

[Modules complete in this genome]
* Zeaxanthin biosynthesis, lycopene => beta-carotene => zeaxanthin (M01045)
